EMBL GEMs Catenovulum agarivorans YM01: Glycine and Serine Metabolism
Organism: Catenovulum agarivorans YM01
6 reactions and 9 genes.
The model file names no subsystems; reactions are grouped by the subsystem or pathway that their identifiers have in BiGG, VMH, KEGG or MetaCyc, so a group may be only a fragment of its pathway.

reaction | equation | compartment | EC | gene rule | PMID
Phosphoglycerate dehydrogenase | 3-Phospho-D-glycerate + NAD+ → 3-Phosphohydroxypyruvate + H+ + NADH | cytosol | 1.1.1.95 | WP_016953997.1 or WP_016955224.1 or WP_016957523.1 | -
Phosphoserine transaminase | 3-Phosphohydroxypyruvate + L-Glutamate → 2-Oxoglutarate + O-Phospho-L-serine | cytosol | 2.6.1.52 | WP_016955926.1 or WP_016957524.1 | -
Phosphoserine phosphatase (L-serine) | H2O + O-Phospho-L-serine → Phosphate + L-Serine | cytosol | 3.1.3.3 | WP_016954988.1 or WP_016957510.1 | -
Glycine hydroxymethyltransferase, reversible | L-Serine + 5,6,7,8-Tetrahydrofolate ⇌ Glycine + H2O + 5,10-Methylenetetrahydrofolate | cytosol | 2.1.2.1 | WP_016954740.1 | -
Glycine C-acetyltransferase | Acetyl-CoA + Glycine ⇌ L-2-Amino-3-oxobutanoate + CoA | cytosol | 2.3.1.37 | - | -
L-serine deaminase | L-Serine → Ammonium + Pyruvate | cytosol | 4.3.1.19 | WP_016954593.1 | -